# Cysteine and methionine metabolism - Mycolicibacterium rufum
KEGG pathway mrf00270
Organism: Mycolicibacterium rufum (Prokaryotes > Bacteria > Actinomycetota > Mycolicibacterium)
Projected from a reference pathway through KEGG orthologs, so not all of it need apply to this organism.
Class: Metabolism > Amino acid metabolism

Cysteine and methionine are sulfur-containing amino acids. Cysteine is synthesized from serine through different pathways in different organism groups. In bacteria and plants, cysteine is converted from serine (via acetylserine) by transfer of hydrogen sulfide. In animals, methionine-derived homocysteine is used as sulfur source and its condensation product with serine (cystathionine) is converted to cysteine. Cysteine is metabolized to pyruvate in multiple routes. Methionine is an essential amino acid, which animals cannot synthesize. In bacteria and plants, methionine is synthesized from aspartate. S-Adenosylmethionine (SAM), synthesized from methionine and ATP, is a methyl group donor in many important transfer reactions including DNA methylation for regulation of gene expression. SAM may also be used to regenerate methionine in the methionine salvage pathway.

Cysteine biosynthesis, homocysteine + serine => cysteine (module M00338, complete in this genome):
1) L-Serine + L-Homocysteine => L-Cystathionine. L-Serine + L-Homocysteine <=> L-Cystathionine + H2O (R01290, EC 4.2.1.22). Catalysed by cystathionine beta-synthase: MJO55_21160.
2) L-Cystathionine <=> L-Cysteine. L-Cystathionine + H2O <=> L-Cysteine + Ammonia + 2-Oxobutanoate (R01001, EC 4.4.1.1). Catalysed by cystathionine gamma-lyase: MJO55_09665.

Methionine biosynthesis, aspartate => homoserine => methionine (module M00017, partly present):
1) L-Aspartate => 4-Phospho-L-aspartate. ATP + L-Aspartate <=> ADP + 4-Phospho-L-aspartate (R00480, EC 2.7.2.4). Catalysed by aspartate kinase: MJO55_25070.
2) 4-Phospho-L-aspartate => L-Aspartate 4-semialdehyde. L-Aspartate 4-semialdehyde + Orthophosphate + NADP+ <=> 4-Phospho-L-aspartate + NADPH + H+ (R02291, EC 1.2.1.11). Catalysed by aspartate-semialdehyde dehydrogenase: MJO55_25065.
3) L-Aspartate 4-semialdehyde <=> L-Homoserine. L-Homoserine + NAD+ <=> L-Aspartate 4-semialdehyde + NADH + H+ (R01773, EC 1.1.1.3). Catalysed by homoserine dehydrogenase: MJO55_19710. Alternatively: L-Homoserine + NADP+ <=> L-Aspartate 4-semialdehyde + NADPH + H+ (R01775, EC 1.1.1.3). Catalysed by homoserine dehydrogenase: MJO55_19710.
4) L-Homoserine <=> O-Succinyl-L-homoserine. Succinyl-CoA + L-Homoserine <=> CoA + O-Succinyl-L-homoserine (R01777, EC 2.3.1.46). Catalysed by homoserine O-acetyltransferase/O-succinyltransferase: MJO55_06405.
5) O-Succinyl-L-homoserine => L-Cystathionine. O-Succinyl-L-homoserine + L-Cysteine <=> L-Cystathionine + Succinate (R03260, EC 2.5.1.48). Catalysed by cystathionine gamma-synthase: MJO55_21140.
6) From the product of step 3: L-Homoserine => O-Phospho-L-homoserine. ATP + L-Homoserine <=> ADP + O-Phospho-L-homoserine (R01771, EC 2.7.1.39). Catalysed by homoserine kinase: thrB (MJO55_19700).
7) O-Phospho-L-homoserine => L-Cystathionine. Reaction R13363. No gene is listed for this step.
8) L-Cystathionine => L-Homocysteine. Reaction R01286. No gene is listed for this step.
9) L-Homocysteine => L-Methionine. 5-Methyltetrahydrofolate + L-Homocysteine <=> Tetrahydrofolate + L-Methionine (R00946, EC 2.1.1.13). Catalysed by 5-methyltetrahydrofolate--homocysteine methyltransferase: metH (MJO55_15935).

Methionine degradation (module M00035, partly present):
1) L-Methionine => S-Adenosyl-L-methionine. Orthophosphate + Diphosphate + S-Adenosyl-L-methionine <=> ATP + L-Methionine + H2O (R00177, EC 2.5.1.6). Catalysed by S-adenosylmethionine synthetase: metK (MJO55_12095).
2) S-Adenosyl-L-methionine => S-Adenosyl-L-homocysteine. Reaction R04858. No gene is listed for this step.
3) S-Adenosyl-L-homocysteine => L-Homocysteine. S-Adenosyl-L-homocysteine + H2O <=> Adenosine + L-Homocysteine (R00192, EC 3.13.2.1). Catalysed by adenosylhomocysteinase: ahcY (MJO55_07540).
4) L-Serine + L-Homocysteine => L-Cystathionine. Reaction R01290 (MJO55_21160), as in step 1 of module M00338.

Further reactions:
- 5'-Methylthioadenosine => S-Methyl-5-thio-D-ribose 1-phosphate. 5'-Methylthioadenosine + Orthophosphate <=> Adenine + S-Methyl-5-thio-D-ribose 1-phosphate (R01402, EC 2.4.2.28). Catalysed by 5'-methylthioadenosine phosphorylase: MJO55_03645; purine-nucleoside/S-methyl-5'-thioadenosine phosphorylase / adenosine deaminase: pgeF (MJO55_16365).
- O-Acetyl-L-serine + Hydrogen sulfide => L-Cysteine. O-Acetyl-L-serine + Hydrogen sulfide <=> L-Cysteine + Acetate (R00897, EC 2.5.1.47). Catalysed by cysteine synthase: MJO55_24840.
- Methanethiol => L-Methionine. O-Acetyl-L-homoserine + Methanethiol <=> L-Methionine + Acetate (R00651, EC 2.5.1.49). Catalysed by O-acetylhomoserine (thiol)-lyase: MJO55_06410.
- L-Homocysteine => L-Methionine. S-Methyl-L-methionine + L-Homocysteine <=> 2 L-Methionine (R11063, EC 2.1.1.10). Catalysed by homocysteine S-methyltransferase: mmuM (MJO55_18185).
- L-Homoserine => O-Acetyl-L-homoserine. Acetyl-CoA + L-Homoserine <=> CoA + O-Acetyl-L-homoserine (R01776, EC 2.3.1.31). Catalysed by homoserine O-acetyltransferase/O-succinyltransferase: MJO55_06405.
- O-Acetyl-L-homoserine => L-Homocysteine. O-Acetyl-L-homoserine + Hydrogen sulfide <=> L-Homocysteine + Acetate (R01287, EC 2.5.1.49). Catalysed by O-acetylhomoserine (thiol)-lyase: MJO55_06410.
- O-Acetyl-L-homoserine => L-Homocysteine. O-Acetyl-L-homoserine + Thiosulfate + Thioredoxin + H+ <=> L-Homocysteine + Sulfite + Thioredoxin disulfide + Acetate (R02026). Catalysed by cystathionine gamma-synthase: MJO55_21140; O-acetylhomoserine (thiol)-lyase: MJO55_06410.
- O-Acetyl-L-homoserine => L-Cystathionine. O-Acetyl-L-homoserine + L-Cysteine <=> L-Cystathionine + Acetate (R03217, EC 2.5.1.48). Catalysed by cystathionine gamma-synthase: MJO55_21140.
- O-Succinyl-L-homoserine => 2-Oxobutanoate. O-Succinyl-L-homoserine + H2O <=> 2-Oxobutanoate + Succinate + Ammonia (R00999, EC 2.5.1.48). Catalysed by cystathionine gamma-synthase: MJO55_21140.
- 2-Oxobutanoate <=> (S)-2-Aminobutanoate. (S)-2-Aminobutanoate + 2-Oxoglutarate <=> 2-Oxobutanoate + L-Glutamate (R10991, EC 2.6.1.42). Catalysed by branched-chain amino acid aminotransferase: MJO55_16635, MJO55_20350.
- (S)-2-Aminobutanoate => gamma-L-Glutamyl-L-2-aminobutyrate. ATP + L-Glutamate + (S)-2-Aminobutanoate <=> ADP + Orthophosphate + gamma-L-Glutamyl-L-2-aminobutyrate (R10993, EC 6.3.2.2). Catalysed by glutamate---cysteine ligase: egtA (MJO55_25035).
- O-Succinyl-L-homoserine => L-Homocysteine. O-Succinyl-L-homoserine + Hydrogen sulfide <=> L-Homocysteine + Succinate (R01288, EC 2.5.1.48, 2.5.1.-). Catalysed by cystathionine gamma-synthase: MJO55_21140; O-succinylhomoserine sulfhydrylase: MJO55_02475.
- L-Cysteine <=> Pyruvate. L-Cysteine + H2O <=> Hydrogen sulfide + Pyruvate + Ammonia (R00782, EC 4.4.1.1). Catalysed by cystathionine gamma-lyase: MJO55_09665.
- Mercaptopyruvate => 3-Mercaptolactate. 3-Mercaptolactate + NAD+ <=> Mercaptopyruvate + NADH + H+ (R03104, EC 1.1.1.27). Catalysed by L-lactate dehydrogenase: MJO55_01795.
- Mercaptopyruvate => Pyruvate. Mercaptopyruvate + Thioredoxin <=> Hydrogen sulfide + Pyruvate + Thioredoxin disulfide (R03105, EC 2.8.1.2). Catalysed by thiosulfate/3-mercaptopyruvate sulfurtransferase: MJO55_23225, MJO55_04750, MJO55_07095.
- L-Cysteine <=> D-Cysteine (R00903, EC 5.1.1.10). Catalysed by amino-acid racemase: MJO55_04465.
- L-Cystine => Thiocysteine. L-Cystine + H2O <=> Pyruvate + Ammonia + Thiocysteine (R02408, EC 4.4.1.1). Catalysed by cystathionine gamma-lyase: MJO55_09665.
- L-Serine => Dehydroalanine. L-Serine <=> Dehydroalanine + H2O (R00590, EC 4.3.1.17). Catalysed by L-serine dehydratase: MJO55_00060.
- O-Phospho-L-serine <=> 3-Phosphonooxypyruvate. O-Phospho-L-serine + 2-Oxoglutarate <=> 3-Phosphonooxypyruvate + L-Glutamate (R04173, EC 2.6.1.52). Catalysed by phosphoserine aminotransferase: serC (MJO55_22875).
- 3-Phosphonooxypyruvate <=> 3-Phospho-D-glycerate. 3-Phospho-D-glycerate + NAD+ <=> 3-Phosphonooxypyruvate + NADH + H+ (R01513, EC 1.1.1.95). Catalysed by D-3-phosphoglycerate dehydrogenase / 2-oxoglutarate reductase: serA (MJO55_09575).
- O-Phospho-L-serine => L-Cysteine. O-Phospho-L-serine + Hydrogen sulfide <=> L-Cysteine + Orthophosphate (R07274, EC 2.5.1.47). Catalysed by cysteine synthase: MJO55_24840.
- (2R)-3-Sulfolactate <=> 3-Sulfopyruvate. (2R)-3-Sulfolactate + NAD+ <=> 3-Sulfopyruvate + NADH + H+ (R07136, EC 1.1.1.37). Catalysed by malate dehydrogenase: MJO55_14250.

Modules complete in this genome:
- Cysteine biosynthesis, homocysteine + serine => cysteine (M00338)
